Tetrahydrofolate interconversion in Dokdonella koreensis DS-123

Class: One-carbon metabolism. Proteins placed by automatic annotation (unreviewed entries).

Member: glycine hydroxymethyltransferase (EC 2.1.2.1). Genes: glyA (I596_630, A0A167GKN6)
  (6R)-5,10-methylene-5,6,7,8-tetrahydrofolate + glycine + H2O = (6S)-5,6,7,8-tetrahydrofolate + L-serine [RHEA:15481]
Member: methylenetetrahydrofolate reductase (NADH) (EC 1.5.1.54); methylenetetrahydrofolate reductase [NAD(P)H] (EC 1.5.1.20). Genes: I596_946 (A0A167GPI7)
  (6S)-5-methyl-5,6,7,8-tetrahydrofolate + NAD(+) = (6R)-5,10-methylene-5,6,7,8-tetrahydrofolate + NADH + H(+) [RHEA:19821]
Member: methylenetetrahydrofolate dehydrogenase (NADP(+)) (EC 1.5.1.5); methenyltetrahydrofolate cyclohydrolase (EC 3.5.4.9). Genes: folD (I596_1399, A0A160DSX1)
  (6R)-5,10-methylene-5,6,7,8-tetrahydrofolate + NADP(+) = (6R)-5,10-methenyltetrahydrofolate + NADPH [RHEA:22812]
  (6R)-5,10-methenyltetrahydrofolate + H2O = (6R)-10-formyltetrahydrofolate + H(+) [RHEA:23700]
